One subsystem of Aeromonas_bestiarum_S12_bc12_testmultiplegenomes (TheMEMOLab/SalmonMicrobialGenomeAtlas_SMGA), a genome-scale metabolic model of Aeromonas bestiarum: 4 reactions and 4 genes.

1. D-Fructose 1-Phosphate D-Glyceraldehyde-3-Phosphate-Lyase, EC 4.1.2.13
   D-Fructose 1-phosphate ⇌ Dihydroxyacetone phosphate + D-Glyceraldehyde  (cytosol)
   Genes: Aeromonas_bestiarum_S12_bc12__testmultiplegenomes.RAST.CDS.3680

2. Hexokinase (D-Fructose:ATP), EC 2.7.1.1, 2.7.1.4
   ATP + D-Fructose → ADP + D-Fructose 6-phosphate + H+  (cytosol)
   Genes: Aeromonas_bestiarum_S12_bc12__testmultiplegenomes.RAST.CDS.1283

3. mannitol-1-phosphate 5-dehydrogenase, EC 1.1.1.17
   D-Mannitol 1-phosphate + NAD+ ⇌ D-Fructose 6-phosphate + H+ + NADH  (cytosol)
   Genes: Aeromonas_bestiarum_S12_bc12__testmultiplegenomes.RAST.CDS.3940

4. Mannose-6-Phosphate Isomerase, EC 5.3.1.8
   D-Mannose 6-phosphate ⇌ D-Fructose 6-phosphate  (cytosol)
   Genes: Aeromonas_bestiarum_S12_bc12__testmultiplegenomes.RAST.CDS.2938

Subsystem: Fructose and mannose metabolism